UDP-N-acetyl-alpha-D-glucosamine biosynthesis in Microbacterium oxydans

Class: Nucleotide-sugar biosynthesis. Proteins placed by automatic annotation (unreviewed entries).

Sub-pathway: UDP-N-acetyl-alpha-D-glucosamine from N-acetyl-alpha-D-glucosamine 1-phosphate
Step 1 of 1: UDP-N-acetylglucosamine diphosphorylase (EC 2.7.7.23); glucosamine-1-phosphate N-acetyltransferase (EC 2.3.1.157). Genes: glmU_1 (RS83_02379, A0A0F0L6U4)
  N-acetyl-alpha-D-glucosamine 1-phosphate + UTP + H(+) = UDP-N-acetyl-alpha-D-glucosamine + diphosphate [RHEA:13509]
  alpha-D-glucosamine 1-phosphate + acetyl-CoA = N-acetyl-alpha-D-glucosamine 1-phosphate + CoA + H(+) [RHEA:13725]
